EMBL GEMs Sulfurihydrogenibium yellowstonense SS 5: Reactions with no subsystem
Organism: Sulfurihydrogenibium yellowstonense SS 5
10 reactions and 5 genes.

1. Oxygen Independent coproporphyrinogen-III oxidase (CPPPGOAN2_1)
   2 S-Adenosyl-L-methionine + Coproporphyrinogen III + 2 NADPH + 2 Ferredoxin (oxidized form 4:2) => 2 CO2 + 2 5'-Deoxyadenosine + 2 H+ + 2 L-Methionine + 2 NADP+ + Protoporphyrinogen IX + 2 Ferredoxin (reduced form 4:2)  (cytosol)
   Genes: WP_007546112.1

2. Biomass reaction (Growth)
   0.000215957 10-Formyltetrahydrofolate + 0.497466 L-Alanine + 0.000215957 S-Adenosyl-L-methionine + 0.286451 L-Arginine + 0.233442 L-Asparagine + 0.233442 L-Aspartate + 52.4155 ATP + 0.00504062 Calcium + 0.00504062 Chloride + 0.000557809 CoA + 9.68419e-05 Co2+ + 0.129292 CTP + 0.000686609 Cu2+ + 0.0886878 L-Cysteine + 0.0253397 DATP + 0.0261638 DCTP + 0.0261638 DGTP + 0.0253397 DTTP + 0.000215957 FAD + 0.00650293 Fe2+ + 0.00756142 Fe3+ + 0.254849 L-Glutamine + 0.254849 L-Glutamate + 0.59329 Glycine + 0.208303 GTP + 47.0666 H2O + 0.0917461 L-Histidine + 0.281354 L-Isoleucine + 0.189029 Potassium + 0.436303 L-Leucine + 0.332324 L-Lysine + 0.148832 L-Methionine + 0.00840103 Magnesium + 0.000215957 5,10-Methylenetetrahydrofolate + 0.000669178 Mn2+ + 9.68419e-05 Menaquinol 8 + 0.00177318 NAD+ + 0.000432883 NADP+ + 0.179414 L-Phenylalanine + 0.214074 L-Proline + 0.000215957 Pyridoxal 5'-phosphate + 0.000215957 Riboflavin + 0.208977 L-Serine + 0.004201 Sulfate + 0.000215957 5,6,7,8-Tetrahydrofolate + 0.000215957 Thiamine diphosphate + 0.245675 L-Threonine + 0.0550478 L-Tryptophan + 0.133541 L-Tyrosine + 0.0968419 Undecaprenyl-diphospho-N-acetylmuramoyl-(N-acetylglucosamine)-L-ala-D-glu-meso-2,6-diaminopimeloyl-D-ala-D-ala + 0.139553 UTP + 0.409798 L-Valine + 0.000330231 Zinc => 52.2462 ADP + 52.2462 H+ + 52.242 Phosphate + 0.749462 Diphosphate  (cytosol)

3. 3 hydroxyacyl CoA dehydratase  3 hydroxydodecanoyl CoA (ECOAH5_2)
   (S)-3-Hydroxydodecanoyl-CoA <=> H2O + Trans Dodec 2 enoyl CoA  (cytosol)

4. 3 hydroxyacyl CoA dehydrogenase  acetoacetyl CoA (HACD1_2)
   Acetoacetyl-CoA + H+ + NADH <=> NAD+ + S 3 Hydroxybutyryl CoA  (cytosol)

5. 3 hydroxyacyl CoA dehydratase  3 hydroxybutanoyl CoA (ECOAH1_2)
   S 3 Hydroxybutyryl CoA <=> Crotonoyl-CoA + H2O  (cytosol)

6. IMP cyclohydrolase (ICH), EC 3.5.4.10
   5-Formamido-1-(5-phospho-D-ribosyl)imidazole-4-carboxamide => H2O + IMP  (cytosol)
   Genes: WP_007547600.1

7. Acetohydroxy acid isomeroreductase (KARA1i), EC 1.1.1.86
   (S)-2-Acetolactate + H+ + NADPH => (R)-2,3-Dihydroxy-3-methylbutanoate + NADP+  (cytosol)
   Genes: WP_007546238.1

8. KDOCT, EC 2.7.7.38
   CTP + 3-Deoxy-D-manno-2-octulosonate => CMP-3-deoxy-D-manno-octulosonate + Diphosphate  (cytosol)

9. Arsenate reductase (thioredoxin) (ASR2), EC 1.20.4.4
   Arsenate + Reduced thioredoxin => Arsenite + H2O + Oxidized thioredoxin  (cytosol)
   Genes: WP_007547296.1

10. Ferredoxin thioredoxin reductase (FTR), EC 1.8.7.2
   2 H+ + Oxidized thioredoxin + 2 Reduced ferredoxin => Reduced thioredoxin + 2 Oxidized ferredoxin  (cytosol)
   Genes: WP_007546690.1

Genes: WP_007547296.1, WP_007546112.1, WP_007546690.1, WP_007547600.1, WP_007546238.1